Organism: Roseovarius bejariae. Proteins placed by automatic annotation (unreviewed entries).

Member: 3-hydroxyacyl-CoA dehydrogenase (EC 1.1.1.35). Genes: FDP25_14835 (A0A844CTE4), FDP25_06445 (A0A844CV66)
  a (3S)-3-hydroxyacyl-CoA + NAD(+) = a 3-oxoacyl-CoA + NADH + H(+) [RHEA:22432]

Pathway: fatty acid beta-oxidation (lipid metabolism) in Roseovarius bejariae.
